AGORA2 Bifidobacterium bifidum 156B, a genome-scale metabolic model of Bifidobacterium bifidum 156B: subsystems with one or two reactions

Aminobenzoate degradation
- 4-nitrophenyl phosphate(2-) + Water => proton + hydrogenphosphate + 4-Hydroxynitrobenzene, p-Nitrophenol in the cytosol. 4-Nitrophenyl phosphate phosphohydrolase (EC 3.1.3.1, 3.1.3.2, 3.1.3.41), encoded by Bifidobacterium_bifidum_156B__.RAST.CDS.453.

Butanoate metabolism
- (S)-2-Acetolactate + proton => (R)-Acetoin + Carbon dioxide in the cytosol. acetolactate decarboxylase (EC 4.1.1.5), encoded by Bifidobacterium_bifidum_156B__.RAST.CDS.217.
- (R)-Acetoin + Coenzyme A + Nicotinamide adenine dinucleotide <=> Acetaldehyde + Acetyl-CoA + proton + Nicotinamide adenine dinucleotide - reduced in the cytosol. acetoin dehydrogenase complex (EC 2.3.1.190), encoded by unknown genes and Bifidobacterium_bifidum_156B__.RAST.CDS.1825 and Bifidobacterium_bifidum_156B__.RAST.CDS.1824.

Fatty acid oxidation
- acyl carrier protein + Acetyl-CoA <=> Acetyl-ACP + Coenzyme A in the cytosol. Acetyl Coenzyme A Acp Transacylase (EC 2.3.1.38), no gene assigned.
- acyl carrier protein + Malonyl-CoA <=> Coenzyme A + Malonyl-[acyl-carrier protein] in the cytosol. Malonyl Coenzyme A-Acp Transacylase (EC 2.3.1.85), no gene assigned.

Biotin metabolism
- Holocarboxylase (biotin covalent bound to Lys residue of apoC) + ATP + Bicarbonate => ADP + Carboxybiotin-carboxyl-carrier protein + proton + hydrogenphosphate in the cytosol. biotin-carboxyl-carrier-protein:carbon-dioxide ligase (ADP-forming), encoded by Bifidobacterium_bifidum_156B__.RAST.CDS.292 and unknown gene and Bifidobacterium_bifidum_156B__.RAST.CDS.292 and unknown gene.

Benzoate degradation
- 2-Carboxy-2,5-dihydro-5-oxofuran-2-acetate + proton => 5-Oxo-4,5-dihydrofuran-2-acetate + Carbon dioxide in the cytosol. 4-carboxymuconolactone decarboxylase (EC 4.1.1.44), encoded by Bifidobacterium_bifidum_156B__.RAST.CDS.1579 or Bifidobacterium_bifidum_156B__.RAST.CDS.1568.

Nucleotide sugar metabolism
- dTTP + D-Glucose 1-phosphate + proton => dTDP-glucose(2-) + Diphosphate in the cytosol. Glucose-1-Phosphate Thymidylyltransferase (EC 2.7.7.24), encoded by Bifidobacterium_bifidum_156B__.RAST.CDS.1905.
- dTDP-glucose(2-) => dTDP-4-dehydro-6-deoxy-alpha-D-glucose(2-) + Water in the cytosol. DTDPglucose 4, 6-Dehydratase (EC 4.2.1.46), encoded by Bifidobacterium_bifidum_156B__.RAST.CDS.547 or Bifidobacterium_bifidum_156B__.RAST.CDS.1243 or Bifidobacterium_bifidum_156B__.RAST.CDS.542.

Lipopolysaccharide biosynthesis
- hydrogenphosphate + Sucrose <=> D-Fructose + D-Glucose 1-phosphate in the cytosol. Glucosyltransferase IV, reversible (EC 2.4.1.-), encoded by Bifidobacterium_bifidum_156B__.RAST.CDS.678.
- dTDP-4-dehydro-6-deoxy-L-mannose(2-) + proton + Nicotinamide adenine dinucleotide phosphate - reduced <=> dTDP-L-rhamnose + Nicotinamide adenine dinucleotide phosphate in the cytosol. dTDP-4-dehydrorhamnose reductase, reversible (EC 1.1.1.133), encoded by Bifidobacterium_bifidum_156B__.RAST.CDS.549.

tRNA Charging
- L-Glutamyl-tRNA(Glu) + proton + Nicotinamide adenine dinucleotide phosphate - reduced => L-Glutamate 1-semialdehyde + Nicotinamide adenine dinucleotide phosphate + tRNA (Glu) in the cytosol. glutamyl-tRNA reductase (EC 1.2.1.70), no gene assigned.
- ATP + L-glutamate + tRNA (Glu) => AMP + L-Glutamyl-tRNA(Glu) + Diphosphate in the cytosol. Glutamyl-tRNA synthetase (EC 6.1.1.17), encoded by Bifidobacterium_bifidum_156B__.RAST.CDS.720.

Tetrahydrobiopterin metabolism
- GTP + Water => 7,8-dihydroneopterin 3-triphosphate(4-) + Formate + proton in the cytosol. GTP Cyclohydrolase I (EC 3.5.4.16), encoded by Bifidobacterium_bifidum_156B__.RAST.CDS.88.

Miscellaneous
- Carbon dioxide + Water <=> proton + Bicarbonate in the cytosol. Carboxylic Acid Dissociation (EC 4.2.1.1), encoded by Bifidobacterium_bifidum_156B__.RAST.CDS.527.

Oxidative phosphorylation
- Water + Diphosphate => proton + 2 hydrogenphosphate in the cytosol. Inorganic Diphosphatase (EC 3.6.1.1), encoded by Bifidobacterium_bifidum_156B__.RAST.CDS.313.

Lipoate metabolism
- ATP + Lipoate <=> lipoyl-AMP(1-) + Diphosphate in the cytosol. RE1944 (EC 2.3.1.65), encoded by Bifidobacterium_bifidum_156B__.RAST.CDS.915.

ROS detoxification
- Hydrogen peroxide + Reduced thioredoxin => 2 Water + Oxidized thioredoxin in the cytosol. hydrogen peroxide reductase (thioredoxin) (EC 1.11.1.7), encoded by Bifidobacterium_bifidum_156B__.RAST.CDS.905.

Others
- Water + Peptide-L-methionine + Oxidized thioredoxin <=> Peptide-L-methionine (R)-S-oxide + Reduced thioredoxin in the cytosol. Peptide-methionine thioredoxin-disulfide S-oxidoreductase, encoded by Bifidobacterium_bifidum_156B__.RAST.CDS.589.

Sulfur metabolism
- proton + Nicotinamide adenine dinucleotide phosphate - reduced + Oxidized thioredoxin <=> Nicotinamide adenine dinucleotide phosphate + Reduced thioredoxin in the cytosol. Thioredoxin reductase (EC 1.8.1.9), encoded by Bifidobacterium_bifidum_156B__.RAST.CDS.489.